A KEGG organism pathway
Organism: Helicobacter typhlonius (Prokaryotes > Bacteria > Campylobacterota > Helicobacter)
Derived from the reference map by orthology, which does not show that the pathway is active here.

Genes:
BN2458_PEG0959: Flagellar hook-basal body complex protein FliE [K02408]
BN2458_PEG1621: Flagellar M-ring protein FliF [K02409]
BN2458_PEG1620: Flagellar motor switch protein FliG [K02410]
BN2458_PEG1619: Flagellar assembly protein FliH [K02411]
BN2458_PEG0555: Flagellum-specific ATP synthase FliI [K02412; EC 7.4.2.8]
BN2458_PEG1343: Flagellar hook-length control protein FliK [K02414]
BN2458_PEG0415: Flagellar biosynthesis protein FliL [K02415]
BN2458_PEG0161: Flagellar motor switch protein FliM [K02416]
BN2458_PEG0162: Flagellar motor switch protein FliN [K02417]
BN2458_PEG0495: Flagellar motor switch protein FliN [K02417]
BN2458_PEG1857: Flagellar biosynthesis protein FliP [K02419]
BN2458_PEG0517: Flagellar biosynthesis protein FliQ [K02420]
BN2458_PEG1900: Flagellar biosynthesis protein FliR [K02421]
BN2458_PEG1509: Flagellar biosynthesis protein FlhA [K02400]
BN2458_PEG0005: Flagellar biosynthesis protein FlhB [K02401]
BN2458_PEG1109: Flagellar basal-body P-ring formation protein FlgA [K02386]
BN2458_PEG0961: Flagellar basal-body rod protein FlgB [K02387]
BN2458_PEG0960: Flagellar basal-body rod protein FlgC [K02388]
BN2458_PEG1342: Flagellar basal-body rod modification protein FlgD [K02389]
BN2458_PEG0869: Flagellar hook protein FlgE [K02390]
BN2458_PEG1341: Flagellar hook protein FlgE [K02390]
BN2458_PEG0185: Flagellar basal-body rod protein FlgG [K02391]
BN2458_PEG0092: Flagellar basal-body rod protein FlgG [K02392]
BN2458_PEG1844: Flagellar L-ring protein FlgH [K02393]
BN2458_PEG1234: Flagellar P-ring protein FlgI [K02394]
BN2458_PEG1232: Hypothetical protein [K02395]
BN2458_PEG1663: Flagellar hook-associated protein FlgK [K02396]
BN2458_PEG0657: Flagellar hook-associated protein FlgL [K02397]
BN2458_PEG0232: Putative lipoprotein required for motility [K09860]
BN2458_PEG1129: Flagellin [K02406]
BN2458_PEG1235: Flagellin [K02406]
BN2458_PEG0356: Flagellar hook-associated protein FliD [K02407]
BN2458_PEG0355: Flagellar biosynthesis protein FliS [K02422]
BN2458_PEG1574: Flagellar motor rotation protein MotA [K02556]
BN2458_PEG1575: Flagellar motor rotation protein MotB [K02557]
BN2458_PEG1304: FIG00711733: Hypothetical protein [K02557]
BN2458_PEG2043: Amino acid ABC transporter, periplasmic amino acid-binding portion [K02424]
BN2458_PEG2044: Amino acid ABC transporter, periplasmic amino acid-binding portion [K02424]
BN2458_PEG0584: RNA polymerase sigma factor RpoD [K03086]
BN2458_PEG0097: RNA polymerase sigma-54 factor RpoN [K03092]
BN2458_PEG0160: RNA polymerase sigma factor for flagellar operon [K02405]

This pathway is Flagellar assembly - Helicobacter typhlonius.
KEGG pathway hty02040
Class: Cellular Processes > Cell motility
